MapMan bin: Cell wall organisation > pectin > modification and degradation
Species: Chara braunii
Database: MapMan bin assignment (PLAZA 5.0)
Identifier: 21.3.5
Parent bin: Cell wall organisation > pectin
Child terms with annotated genes: Cell wall organisation > pectin > modification and degradation > pectin acetylesterase (1)

Cell wall organisation > pectin > modification and degradation > pectin acetylesterase (1):
CBR_g23068
